Organism: Glycine max
Source: MapMan bin assignment (MapMan store resource 533)

Genes assigned to this bin (2):
- LOC100799420 (photosynthetic electron transfer C-like protein)
- PETC (Rieske iron-sulphur protein precursor)

MapMan bin: Photosynthesis > photophosphorylation > cytochrome b6/f complex > Rieske iron-sulfur component PetC
Identifier: 1.1.2.3
Parent bin: Photosynthesis > photophosphorylation > cytochrome b6/f complex
